L-proline degradation into L-glutamate in Cellulophaga algicola DSM 14237

Class: Amino-acid degradation. Proteins placed by automatic annotation (unreviewed entries).

Sub-pathway: L-glutamate from L-proline
Step 2 of 2: L-glutamate gamma-semialdehyde dehydrogenase (EC 1.2.1.88). Genes: Celal_2256 (E6X6L1)
  L-glutamate 5-semialdehyde + NAD(+) + H2O = L-glutamate + NADH + 2 H(+) [RHEA:30235]
